Hopanoid biosynthesis in Kribbella rubisoli

Class: Secondary metabolite biosynthesis. Proteins placed by automatic annotation (unreviewed entries).

Other members. Genes: EV645_6230 (A0A4Q7WLV8)
